Organism: Homo sapiens

Components:
1. EDDM3A (Epididymal secretory protein E3-alpha, UniProt Q14507)
2. ADI1 (Acireductone dioxygenase, UniProt Q9BV57)

hu.MAP: huMAP3_05830.1
Evidence: machine learning method evidence used in automatic assertion (ECO:0008004)

Complex: Predicted complex ADI1-EDDM3A
Complex Portal accession: CPX-15166